Organism: Streptomyces oceani. Proteins placed by automatic annotation (unreviewed entries).

Member: coproporphyrinogen III oxidase (coproporphyrin-forming) (EC 1.3.3.15). Genes: AN216_06105 (A0A1E7KKZ2)
  coproporphyrinogen III + 3 O2 = coproporphyrin III + 3 H2O2 [RHEA:43436]
Member: coproporphyrin ferrochelatase (EC 4.99.1.9). Genes: cpfC (AN216_06910, A0A1E7KLE3)
  Fe-coproporphyrin III + 2 H(+) = coproporphyrin III + Fe(2+) [RHEA:49572]

Pathway: protoheme biosynthesis (porphyrin-containing compound metabolism) in Streptomyces oceani.
